Pyruvate fermentation to lactate in Spiroplasma corruscae

Class: Fermentation. Proteins placed by automatic annotation (unreviewed entries).

Sub-pathway: (S)-lactate from pyruvate
Step 1 of 1: L-lactate dehydrogenase (EC 1.1.1.27). Genes: ldh (SCORR_v1c01310, A0A222EN13)
  (S)-lactate + NAD(+) = pyruvate + NADH + H(+) [RHEA:23444]
